Organism: Geminocystis herdmanii PCC 6308, genome GCF_000332235.1 (Cyanobacteriota); 2 of 2 orthologous groups of one pathway present.

- AdhE, Succinate-semialdehyde dehydrogenase (COG1012; EC 1.2.1.16): SYN6308_RS01535 (WP_017292666.1, 462 aa), SYN6308_RS03305 (WP_026101893.1, 454 aa), SYN6308_RS09785 (WP_017294262.1, 880 aa), SYN6308_RS22825 (WP_017295616.1, 992 aa)
- PutA, Proline dehydrogenase (COG0506; EC 1.5.5.2): SYN6308_RS22825 (WP_017295616.1, 992 aa)

Pathway or system: Proline degradation.
